Organism: Vaccinium macrocarpon
Source: MapMan bin assignment (PLAZA 5.0)

Component (1):
vmacro00189

Component (1):
vmacro09701

MapMan bin: Cell cycle organisation > mitosis and meiosis > meiotic recombination > meiotic crossover > class I interference-sensitive crossover pathway > MSH4-MSH5 Holliday junction stabilizing heterodimer
Identifier: 13.3.5.5.1.2
Parent bin: Cell cycle organisation > mitosis and meiosis > meiotic recombination > meiotic crossover > class I interference-sensitive crossover pathway
Child terms with annotated genes: Cell cycle organisation > mitosis and meiosis > meiotic recombination > meiotic crossover > class I interference-sensitive crossover pathway > MSH4-MSH5 Holliday junction stabilizing heterodimer > component MSH4 (1); Cell cycle organisation > mitosis and meiosis > meiotic recombination > meiotic crossover > class I interference-sensitive crossover pathway > MSH4-MSH5 Holliday junction stabilizing heterodimer > component MSH5 (1)
